Riboflavin biosynthesis in Botrimarina colliarenosi

Class: Cofactor biosynthesis. Proteins placed by automatic annotation (unreviewed entries).

Sub-pathway: 2-hydroxy-3-oxobutyl phosphate from D-ribulose 5-phosphate
Step 1 of 1: 3,4-dihydroxy-2-butanone-4-phosphate synthase (EC 4.1.99.12); GTP cyclohydrolase II (EC 3.5.4.25). Genes: ribBA (Pla108_02750, A0A5C6AJB9)
  D-ribulose 5-phosphate = (2S)-2-hydroxy-3-oxobutyl phosphate + formate + H(+) [RHEA:18457]
  GTP + 4 H2O = 2,5-diamino-6-hydroxy-4-(5-phosphoribosylamino)-pyrimidine + formate + 2 phosphate + 3 H(+) [RHEA:23704]

Sub-pathway: 5-amino-6-(D-ribitylamino)uracil from GTP
Step 2 of 4: diaminohydroxyphosphoribosylaminopyrimidine deaminase (EC 3.5.4.26); 5-amino-6-(5-phosphoribosylamino)uracil reductase (EC 1.1.1.193). Genes: ribD (Pla108_16300, A0A5C6AMF4)
  2,5-diamino-6-hydroxy-4-(5-phosphoribosylamino)-pyrimidine + H2O + H(+) = 5-amino-6-(5-phospho-D-ribosylamino)uracil + NH4(+) [RHEA:21868]
  5-amino-6-(5-phospho-D-ribitylamino)uracil + NADP(+) = 5-amino-6-(5-phospho-D-ribosylamino)uracil + NADPH + H(+) [RHEA:17845]

Sub-pathway: riboflavin from 2-hydroxy-3-oxobutyl phosphate and 5-amino-6-(D-ribitylamino)uracil
Step 1 of 2: 6,7-dimethyl-8-ribityllumazine synthase (EC 2.5.1.78). Genes: ribH (Pla108_38630, A0A5C6A1C4)
  (2S)-2-hydroxy-3-oxobutyl phosphate + 5-amino-6-(D-ribitylamino)uracil = 6,7-dimethyl-8-(1-D-ribityl)lumazine + phosphate + 2 H2O + H(+) [RHEA:26152]
